Organism: Oryza meridionalis
Source: OmeridionalisCyc enzyme list, placed on PMN pathways by enzyme name (computationally predicted pathway/genome database)

Reactions in order:
1. H2O + L-arginine => urea + L-ornithine (EC 3.5.3.1)
   no enzyme is linked to this step in the database
2. L-ornithine + 2-oxoglutarate => L-glutamate + L-glutamate 5-semialdehyde (EC 2.6.1.13)
   no enzyme is linked to this step in the database
3. L-glutamate 5-semialdehyde + H2O + NAD+ => L-glutamate + NADH + 2 H+ (EC 1.2.1.88)
   enzyme: 1-pyrroline-5-carboxylate dehydrogenase, encoded by OMERI01G26780, OMERI01G34240, OMERI05G16480

Genes (3): OMERI01G26780, OMERI01G34240, OMERI05G16480

Pathway name: L-arginine degradation I (arginase pathway)

Identifier: ARGASEDEG-PWY
Synonyms: L-arginase degradative pathway; L-glutamate biosynthesis
Pathway class: L-arginine Degradation; L-glutamate Biosynthesis
Evidence in the reference record: computational

Summary (from the reference record of this pathway):
General Background Arginase-mediated L-arginine degradation is widely distributed in the biosphere, and is found in all primary kingdoms [PMID 8759304]. The first step in this process, catalyzed by the enzyme arginase, is the hydrolysis of L-arginine to form L-ornithine and urea. There are many variations of the arginase pathway, since the fate of the products of the arginase reaction may be different in different organisms. Variants of arginase-based L-arginine-degradation pathways include arginine degradation I (arginase pathway), arginine degradation VI (arginase 2 pathway), and arginine degradation VII (arginase 3 pathway). About This Pathway This variant is the "classical" arginase pathway, having the widest distribution. The pathway is found in mammals as well as many bacteria. In this pathway L-arginine is converted into L-glutamate in a series of three steps; following the initial step, catalyzed by arginase, L-ornithine is converted to L-glutamate γ-semialdehyde by ornithine aminotransferase (OAT). L-glutamate γ-semialdehyde undergoes a spontaneous conversion to (S)-1-pyrroline-5-carboxylate, which is then converted in the third step, catalyzed by Δ-1-pyrroline-5-carboxylate dehydrogenase, to L-glutamate. In a subsequent step glutamate dehydrogenase (GDH) removes the amino group from L-glutamate, generating 2-oxoglutarate, which is fed to the TCA cycle (see glutamate degradation I). Such conversion into L-glutamate is a common route for the degradation of amino acids, including L-glutamine, L-histidine, and L-proline (see the pathways glutamine degradation I, histidine degradation I and proline degradation). In mammals, the enzymes catalyzing the reactions of this pathway are present in the mitochondrial matrix. There are two isoforms of mammalian arginases - a mitochondrial form, including the humane arginase type 2, and a cytosolic form, which includes the human arginase type 1. The cytosolic arginases, however, are believed to be involved mostly in the urea cycle (see urea cycle) [PMID 6408859], although this notion has been questioned [PMID 15050972]. Human arginases were found in many tissues, including kidney and prostate, brain, skeletal muscle, placenta, lung, mammary gland, macrophage, uterus, testis, and gut [PMID 9256072, 15050972]. In prokaryotes, this pathway is used for the catabolism of L-arginine as either a carbon or a nitrogen source. Arginases have been detected in and characterized from several species, including bacilii [PMID 2029528, 7540694], agrobacteria [PMID 3758074, 3957872], cyanobacteria [PMID 100070, 10648527], Proteus spp. [PMID 4579440], Thermus aquaticus [PMID 64178], and mycobacteria [PMID 13192096]. However, in most of these cases the fate of L-ornithine is not known [PMID 3534538]. In some cases L-arginine can can be utilized by the organism as both carbon and nitrogen source, while in others it is used only as a nitrogen source. In addition, some organisms possess the enzyme urease, which converts the urea formed by arginase into carbon monoxide and ammonia, a favorite nitrogen source. In some strains, such as Bacillus licheniformis, the pathway is subject to strong catabolite repression during growth on glucose [PMID 5674049]. In some strains, the pathway is also subject to nitrogen catabolite repression. Such regulation is species specific and is not universal [PMID 6124533]. Although this pathway was not originally believed to act in plants, later studies provided evidence for its existence [PMID 18419821, 18621980]. For example, in Pinus sylvestris (Scots pine), this pathway appears to be required to provide the glutamate that is needed for glutamine biosynthesis during the early stages of seed germination [PMID 18621980]. However, further work will be required to determine if this is the only pathway that operates in plants, or whether additional pathways such as arginine degradation VI (arginase 2 pathway) can also contribute to arginine degradation [PMID 18419821, 9576796].
